(R)-pantothenate biosynthesis in Cohnella nanjingensis

Class: Cofactor biosynthesis. Proteins placed by automatic annotation (unreviewed entries).

Sub-pathway: (R)-pantoate from 3-methyl-2-oxobutanoate
Step 1 of 2: 3-methyl-2-oxobutanoate hydroxymethyltransferase (EC 2.1.2.11). Genes: panB (H7C19_25795, A0A7X0RUU6)
  (6R)-5,10-methylene-5,6,7,8-tetrahydrofolate + 3-methyl-2-oxobutanoate + H2O = 2-dehydropantoate + (6S)-5,6,7,8-tetrahydrofolate [RHEA:11824]
Step 2 of 2: 2-dehydropantoate 2-reductase (EC 1.1.1.169). Genes: H7C19_21395 (A0A7X0RW65)
  (R)-pantoate + NADP(+) = 2-dehydropantoate + NADPH + H(+) [RHEA:16233]

Sub-pathway: beta-alanine from L-aspartate
Step 1 of 1: aspartate 1-decarboxylase (EC 4.1.1.11). Genes: panD (H7C19_25785, A0A7X0RUT5)
  L-aspartate + H(+) = beta-alanine + CO2 [RHEA:19497]

Sub-pathway: (R)-pantothenate from (R)-pantoate and beta-alanine
Step 1 of 1: pantoate--beta-alanine ligase (AMP-forming) (EC 6.3.2.1). Genes: panC (H7C19_25790, A0A7X0RV12)
  (R)-pantoate + beta-alanine + ATP = (R)-pantothenate + AMP + diphosphate + H(+) [RHEA:10912]
